Methane metabolism - Leclercia pneumoniae
KEGG pathway lpnu00680
Organism: Leclercia pneumoniae (Prokaryotes > Bacteria > Enterobacteria > Leclercia)
Derived from the reference map by orthology, which does not show that the pathway is active here.
Only part of this genome's gene assignments is listed here.
Class: Metabolism > Energy metabolism

Methane is metabolized principally by methanotrophs and methanogens in the global carbon cycle. Methanotrophs consume methane as the only source of carbon, while methanogens produce methane as a metabolic byproduct. Methylotrophs, which are microorganisms that can obtain energy for growth by oxidizing one-carbon compounds, such as methanol and methane, are situated between methanotrophs and methanogens. Methanogens can obtain energy for growth by converting a limited number of substrates to methane under anaerobic conditions. Three types of methanogenic pathways are known: CO2 to methane, methanol to methane, and acetate to methane. Methanogens use 2-mercaptoethanesulfonate (CoM; coenzyme M) as the terminal methyl carrier in methanogenesis and have four enzymes for CoM biosynthesis. Coenzyme B-Coenzyme M heterodisulfide reductase (Hdr), requiring for the final reaction steps of methanogenic pathway, is divided into two types: cytoplasmic HdrABC in most methanogens and membrane-bound HdrED in Methanosarcina species. In methanotrophs and methyltrophs methane is oxidized to form formaldehyde, which is at the diverging point for further oxidation to CO2 for energy source and assimilation for biosynthesis. There are three pathways that convert formaldehyde to C2 or C3 compounds: serine pathway, ribulose monophosphate pathway, and xylulose monophosphate pathway. The first two pathways are found in prokaryotes and the third is found in yeast. As a special case of methylotrophs, various amines can be used as carbon sources in trimethylamine metabolism.

## Serine biosynthesis, glycerate-3P => serine (module M00020, complete in this genome)
(1) 3-Phospho-D-glycerate => 3-Phosphonooxypyruvate. 3-Phospho-D-glycerate + NAD+ <=> 3-Phosphonooxypyruvate + NADH + H+ (R01513, EC 1.1.1.95). Catalysed by D-3-phosphoglycerate dehydrogenase / 2-oxoglutarate reductase: serA (KQ929_03420).
(2) 3-Phosphonooxypyruvate => O-Phospho-L-serine. O-Phospho-L-serine + 2-Oxoglutarate <=> 3-Phosphonooxypyruvate + L-Glutamate (R04173, EC 2.6.1.52). Catalysed by phosphoserine aminotransferase: serC (KQ929_13520).
(3) O-Phospho-L-serine => L-Serine. O-Phospho-L-serine + H2O <=> L-Serine + Orthophosphate (R00582, EC 3.1.3.3). Catalysed by phosphoserine phosphatase: serB (KQ929_17635).

## Formaldehyde assimilation, xylulose monophosphate pathway (module M00344, partly present)
(1) Formaldehyde => Glycerone. Reaction R01440.
(2) Glycerone => Glycerone phosphate. ATP + Glycerone <=> ADP + Glycerone phosphate (R01011, EC 2.7.1.29). Catalysed by triose/dihydroxyacetone kinase / FAD-AMP lyase (cyclizing): KQ929_01985.
(3) Glycerone phosphate <=> D-Fructose 1,6-bisphosphate. D-Fructose 1,6-bisphosphate <=> Glycerone phosphate + D-Glyceraldehyde 3-phosphate (R01068, EC 4.1.2.13). Catalysed by fructose-bisphosphate aldolase, class II: fbaA (KQ929_03385), KQ929_19070; fructose-bisphosphate aldolase, class I: fbaB (KQ929_06720).
(4) D-Fructose 1,6-bisphosphate => D-Fructose 6-phosphate. D-Fructose 1,6-bisphosphate + H2O <=> D-Fructose 6-phosphate + Orthophosphate (R00762, EC 3.1.3.11). Catalysed by fructose-1,6-bisphosphatase II: yggF (KQ929_03360), glpX (KQ929_21125); fructose-1,6-bisphosphatase I: fbp (KQ929_18400).

## Further reactions
2-Phospho-D-glycerate <=> Phosphoenolpyruvate. 2-Phospho-D-glycerate <=> Phosphoenolpyruvate + H2O (R00658, EC 4.2.1.11). Catalysed by enolase 1/2/3: eno (KQ929_03955).
Phosphoenolpyruvate => Oxaloacetate. Orthophosphate + Oxaloacetate <=> H2O + Phosphoenolpyruvate + CO2 (R00345, EC 4.1.1.31). Catalysed by phosphoenolpyruvate carboxylase: ppc (KQ929_21235).
Oxaloacetate => (S)-Malate. (S)-Malate + NAD+ <=> Oxaloacetate + NADH + H+ (R00342, EC 1.1.1.37). Catalysed by malate dehydrogenase: mdh (KQ929_01890).
Acetate <=> Acetyl phosphate. ATP + Acetate <=> ADP + Acetyl phosphate (R00315, EC 2.7.2.1). Catalysed by acetate kinase: ackA (KQ929_05975).
Acetyl phosphate <=> Acetyl-CoA. Acetyl-CoA + Orthophosphate <=> CoA + Acetyl phosphate (R00230, EC 2.3.1.8). Catalysed by phosphate acetyltransferase: pta (KQ929_05970).
Acetate <=> Acetyl-CoA. ATP + Acetate + CoA <=> AMP + Diphosphate + Acetyl-CoA (R00235, EC 6.2.1.1). Catalysed by acetyl-CoA synthetase: acs (KQ929_19105).
(2R)-3-Sulfolactate => 3-Sulfopyruvate. (2R)-3-Sulfolactate + NAD+ <=> 3-Sulfopyruvate + NADH + H+ (R07136, EC 1.1.1.37). Catalysed by malate dehydrogenase: mdh.
D-Fructose 6-phosphate => D-Fructose 1,6-bisphosphate. ATP + D-Fructose 6-phosphate <=> ADP + D-Fructose 1,6-bisphosphate (R00756, EC 2.7.1.11). Catalysed by 6-phosphofructokinase 1: pfkA (KQ929_21085); 6-phosphofructokinase 2: pfkB (KQ929_11665).
2-Phospho-D-glycerate <=> 3-Phospho-D-glycerate (R01518, EC 5.4.2.11, 5.4.2.12). Catalysed by 2,3-bisphosphoglycerate-dependent phosphoglycerate mutase: gpmA (KQ929_14495); 2,3-bisphosphoglycerate-independent phosphoglycerate mutase: gpmM (KQ929_19935); 2,3-bisphosphoglycerate-dependent phosphoglycerate mutase: gpmB (KQ929_17590).
Formate => CO2. Formate + NAD+ <=> H+ + CO2 + NADH (R00519, EC 1.17.1.9). Catalysed by formate dehydrogenase major subunit: fdnG (KQ929_20950); formate dehydrogenase iron-sulfur subunit: fdxH (KQ929_20945); formate dehydrogenase subunit gamma: fdoI (KQ929_20940).
CO2 => Formate. CO2 + Hydrogen <=> Formate (R12754, EC 1.17.98.5). Catalysed by formate dehydrogenase (hydrogenase) / hydrogen-dependent carbon dioxide reductase: fdhF (KQ929_19085).
Pyruvate => Phosphoenolpyruvate. ATP + Pyruvate + H2O <=> AMP + Phosphoenolpyruvate + Orthophosphate (R00199, EC 2.7.9.2). Catalysed by pyruvate, water dikinase: ppsA (KQ929_11530).
S-(Hydroxymethyl)glutathione => S-Formylglutathione. S-(Hydroxymethyl)glutathione + NAD+ <=> S-Formylglutathione + NADH + H+ (R06983, EC 1.1.1.284). Catalysed by S-(hydroxymethyl)glutathione dehydrogenase / alcohol dehydrogenase: KQ929_10605.
S-Formylglutathione => Formate. S-Formylglutathione + H2O <=> Formate + Glutathione (R00527, EC 3.1.2.12). Catalysed by S-formylglutathione hydrolase: fghA (KQ929_06430).

## Modules complete in this genome
Serine biosynthesis, glycerate-3P => serine (M00020)
